Erythritol degradation in Roseovarius litorisediminis

Class: Carbohydrate metabolism. Proteins placed by automatic annotation (unreviewed entries).

Member: L-erythrulose-1-phosphate isomerase (EC 5.3.1.33). Genes: tpiA (PEL8287_03336, A0A1Y5TGP9)
  L-erythrulose 1-phosphate = D-erythrulose 4-phosphate [RHEA:49588]
